Organism: Triticum turgidum
Source: MapMan bin assignment (PLAZA 5.0)

Genes assigned to this bin (1):
- TRITD3Bv1G264740

MapMan bin: Lipid metabolism > lipid degradation > fatty acid degradation > alpha-oxidation > alpha dioxygenase
Identifier: 5.7.3.4.1
Parent bin: Lipid metabolism > lipid degradation > fatty acid degradation > alpha-oxidation
